LPS O-antigen biosynthesis in Xanthomonas albilineans GPE PC73

Class: Bacterial outer membrane biogenesis. Proteins placed by automatic annotation (unreviewed entries).

Member: dTDP-4-dehydrorhamnose reductase (EC 1.1.1.133). Genes: rmlD (XALc_2694, D2UFL0)
  dTDP-beta-L-rhamnose + NADP(+) = dTDP-4-dehydro-beta-L-rhamnose + NADPH + H(+) [RHEA:21796]
